Organism: Labilithrix luteola. Proteins placed by automatic annotation (unreviewed entries).

Sub-pathway: CDP-diacylglycerol from sn-glycerol 3-phosphate
Step 1 of 3: glycerol-3-phosphate 1-O-acyltransferase (EC 2.3.1.15). Genes: AKJ09_09446 (A0A0K1QAM3), AKJ09_11379 (A0A0K1QG36)
  sn-glycerol 3-phosphate + an acyl-CoA = a 1-acyl-sn-glycero-3-phosphate + CoA [RHEA:15325]
Step 2 of 3: 1-acylglycerol-3-phosphate O-acyltransferase (EC 2.3.1.51). Genes: AKJ09_08711 (A0A0K1Q8H9), AKJ09_10720 (A0A0K1QEG2)
  a 1-acyl-sn-glycero-3-phosphate + an acyl-CoA = a 1,2-diacyl-sn-glycero-3-phosphate + CoA [RHEA:19709]

Pathway: CDP-diacylglycerol biosynthesis (phospholipid metabolism) in Labilithrix luteola.
